Organism: Candida dubliniensis CD36. Proteins placed by automatic annotation (unreviewed entries).

Sub-pathway: (R)-lactate from methylglyoxal
Step 1 of 2: lactoylglutathione lyase (EC 4.4.1.5). Genes: Cd36_00430 (B9W6K1)
  (R)-S-lactoylglutathione = methylglyoxal + glutathione [RHEA:19069]
Step 2 of 2: hydroxyacylglutathione hydrolase (EC 3.1.2.6). Genes: Cd36_23390 (B9WCJ5)
  an S-(2-hydroxyacyl)glutathione + H2O = a 2-hydroxy carboxylate + glutathione + H(+) [RHEA:21864]

Pathway: methylglyoxal degradation (secondary metabolite metabolism) in Candida dubliniensis CD36.
